Pyruvate metabolism - Corynebacterium matruchotii
KEGG pathway cmat00620
Organism: Corynebacterium matruchotii (Prokaryotes > Bacteria > Actinomycetota > Corynebacterium)
The steps and any description are KEGG's general ones. This genome's genes are matched to them by orthology.
Only part of this genome's gene assignments is listed here.
Class: Metabolism > Carbohydrate metabolism

Pyruvate oxidation, pyruvate => acetyl-CoA (module M00307, complete in this genome)
1. Pyruvate + Thiamin diphosphate => 2-(alpha-Hydroxyethyl)thiamine diphosphate. Pyruvate + Thiamin diphosphate <=> 2-(alpha-Hydroxyethyl)thiamine diphosphate + CO2 (R00014, EC 1.2.4.1). Catalysed by pyruvate dehydrogenase E1 component: aceE (HBA49_02795).
2. 2-(alpha-Hydroxyethyl)thiamine diphosphate + Enzyme N6-(lipoyl)lysine <=> [Dihydrolipoyllysine-residue acetyltransferase] S-acetyldihydrolipoyllysine + Thiamin diphosphate (R03270, EC 1.2.4.1). Catalysed by pyruvate dehydrogenase E1 component: aceE.
3. [Dihydrolipoyllysine-residue acetyltransferase] S-acetyldihydrolipoyllysine <=> Acetyl-CoA + Enzyme N6-(dihydrolipoyl)lysine. Acetyl-CoA + Enzyme N6-(dihydrolipoyl)lysine <=> CoA + [Dihydrolipoyllysine-residue acetyltransferase] S-acetyldihydrolipoyllysine (R02569, EC 2.3.1.12). Catalysed by pyruvate dehydrogenase E2 component (dihydrolipoyllysine-residue acetyltransferase): sucB (HBA49_02570).
Alternative to steps 1-3: Pyruvate => Acetyl-CoA. Pyruvate + CoA + NAD+ <=> Acetyl-CoA + CO2 + NADH + H+ (R00209, EC 1.2.1.104). Catalysed by pyruvate dehydrogenase E1 component: aceE; dihydrolipoyl dehydrogenase: lpdA (HBA49_08230); pyruvate dehydrogenase E2 component (dihydrolipoyllysine-residue acetyltransferase): sucB.
4. Enzyme N6-(dihydrolipoyl)lysine <=> Enzyme N6-(lipoyl)lysine. Enzyme N6-(dihydrolipoyl)lysine + NAD+ <=> Enzyme N6-(lipoyl)lysine + NADH + H+ (R07618, EC 1.8.1.4). Catalysed by dihydrolipoyl dehydrogenase: lpdA.

Phosphate acetyltransferase-acetate kinase pathway, acetyl-CoA => acetate (module M00579, complete in this genome)
1. Acetyl-CoA <=> Acetyl phosphate. Acetyl-CoA + Orthophosphate <=> CoA + Acetyl phosphate (R00230, EC 2.3.1.8). Catalysed by phosphate acetyltransferase: pta (HBA49_05175).
2. Acetyl phosphate <=> Acetate. ATP + Acetate <=> ADP + Acetyl phosphate (R00315, EC 2.7.2.1). Catalysed by acetate kinase: HBA49_05170.

CAM (Crassulacean acid metabolism), dark (module M00168, complete in this genome)
1. Phosphoenolpyruvate + CO2 => Oxaloacetate. Orthophosphate + Oxaloacetate <=> H2O + Phosphoenolpyruvate + CO2 (R00345, EC 4.1.1.31). Catalysed by phosphoenolpyruvate carboxylase: ppc (HBA49_00640).
2. Oxaloacetate <=> (S)-Malate. (S)-Malate + NAD+ <=> Oxaloacetate + NADH + H+ (R00342, EC 1.1.1.37). Catalysed by malate dehydrogenase: HBA49_03455.

Further reactions
Phosphoenolpyruvate => Pyruvate. ATP + Pyruvate <=> ADP + Phosphoenolpyruvate (R00200, EC 2.7.1.40). Catalysed by pyruvate kinase: pyk (HBA49_02080).
Acetyl phosphate => Acetate. Acetyl phosphate + H2O <=> Acetate + Orthophosphate (R00317, EC 3.6.1.7). Catalysed by acylphosphatase: HBA49_02010.
Acetate <=> Acetyl-CoA. Succinyl-CoA + Acetate <=> Acetyl-CoA + Succinate (R10343, EC 2.8.3.18). Catalysed by succinyl-CoA:acetate CoA-transferase: HBA49_04570.
Acetyl-CoA => Malonyl-CoA. ATP + Acetyl-CoA + HCO3- <=> ADP + Orthophosphate + Malonyl-CoA (R00742, EC 6.4.1.2). Catalysed by acetyl-CoA/propionyl-CoA/long-chain acyl-CoA carboxylase, biotin carboxylase, biotin carboxyl carrier protein: HBA49_09810.
Acetyl-CoA => alpha-Isopropylmalate. alpha-Isopropylmalate + CoA <=> Acetyl-CoA + 3-Methyl-2-oxobutanoic acid + H2O (R01213, EC 2.3.3.13). Catalysed by 2-isopropylmalate synthase: leuA (HBA49_08035).
(R)-Lactate => Pyruvate. (R)-Lactate + Acceptor <=> Pyruvate + Reduced acceptor (R00297, EC 1.1.99.6). Catalysed by D-lactate dehydrogenase: HBA49_07890.
Phosphoenolpyruvate => Pyruvate. Nucleoside triphosphate + Pyruvate <=> NDP + Phosphoenolpyruvate (R02320, EC 2.7.1.40). Catalysed by pyruvate kinase: pyk.
Oxaloacetate <=> Phosphoenolpyruvate. GTP + Oxaloacetate <=> GDP + Phosphoenolpyruvate + CO2 (R00431, EC 4.1.1.32). Catalysed by phosphoenolpyruvate carboxykinase (GTP): HBA49_05880.
Oxaloacetate <=> Phosphoenolpyruvate. ITP + Oxaloacetate <=> IDP + Phosphoenolpyruvate + CO2 (R00726, EC 4.1.1.32). Catalysed by phosphoenolpyruvate carboxykinase (GTP): HBA49_05880.
(S)-Malate <=> Fumarate. (S)-Malate <=> Fumarate + H2O (R01082, EC 4.2.1.2). Catalysed by fumarate hydratase, class II: HBA49_11210.
(S)-Malate <=> Oxaloacetate. (S)-Malate + FAD <=> Oxaloacetate + FADH2 (R01257, EC 1.1.5.4). Catalysed by malate dehydrogenase (quinone): mqo (HBA49_01650).
(R)-S-Lactoylglutathione => (R)-Lactate. (R)-S-Lactoylglutathione + H2O <=> Glutathione + (R)-Lactate (R01736, EC 3.1.2.6). Catalysed by hydroxyacylglutathione hydrolase: HBA49_00910.
(R)-S-Lactoylglutathione <=> Methylglyoxal. (R)-S-Lactoylglutathione <=> Glutathione + Methylglyoxal (R02530, EC 4.4.1.5). Catalysed by lactoylglutathione lyase: HBA49_04030.

Other genes on the map
HBA49_07625: alpha-hydroxy-acid oxidizing protein [K29125; EC 1.1.5.15]

Modules complete in this genome
Phosphate acetyltransferase-acetate kinase pathway, acetyl-CoA => acetate (M00579)
CAM (Crassulacean acid metabolism), dark (M00168)
Pyruvate oxidation, pyruvate => acetyl-CoA (M00307)
